Myo-inositol biosynthesis in Gigaspora rosea

Class: Polyol metabolism. Proteins placed by automatic annotation (unreviewed entries).

Sub-pathway: myo-inositol from D-glucose 6-phosphate
Step 1 of 2: inositol-3-phosphate synthase (EC 5.5.1.4). Genes: C2G38_1977898 (A0A397UW05)
  D-glucose 6-phosphate = 1D-myo-inositol 3-phosphate [RHEA:10716]
Step 2 of 2: inositol-phosphate phosphatase (EC 3.1.3.25). Genes: C2G38_2078153 (A0A397VG90), C2G38_2012214 (A0A397VZB1)
  a myo-inositol phosphate + H2O = myo-inositol + phosphate [RHEA:24056]
